L-proline biosynthesis in Limnovirga soli

Class: Amino-acid biosynthesis. Proteins placed by automatic annotation (unreviewed entries).

Sub-pathway: L-proline from L-glutamate 5-semialdehyde
Step 1 of 1: pyrroline-5-carboxylate reductase (EC 1.5.1.2). Genes: proC (GD597_17405, A0A8J8FH02)
  L-proline + NAD(+) = (S)-1-pyrroline-5-carboxylate + NADH + 2 H(+) [RHEA:14105]
  L-proline + NADP(+) = (S)-1-pyrroline-5-carboxylate + NADPH + 2 H(+) [RHEA:14109]

Not placed at a step:
Other members. Genes: rocD (GD597_18930, A0A8J8FJM7)
